# Atp5if1
Organism: Mus musculus (translated from human by orthology)
Evidence: text mining, prediction, high-throughput screens or automatic expansion of pathway diagrams; not curated as such by hand
Identifier: O35143
Protein name: ATPase inhibitor, mitochondrial

Text-mined or predicted regulation:
Hif1a (Hypoxia-inducible factor 1-alpha) induces transcription of Atp5if1 [ExTRI, HTRIdb, PAZAR, DoRothEA confidence D; PMID 21412184, 19828020]
E2f1 (Transcription factor E2F1) regulates transcription of Atp5if1 [PAZAR, DoRothEA confidence D; PMID 21310950]
Transcription factors without a cited paper, each regulates transcription of Atp5if1: Cebpa [JASPAR, PAZAR, DoRothEA confidence C]; Cebpz [ReMap, DoRothEA confidence D]; Ctcf, Ets1, Foxa1, Hnf4a, Stat1 [PAZAR, DoRothEA confidence D]; Fos [ENCODE-proximal, PAZAR, DoRothEA confidence D]; Nfya, Nfyb [ENCODE-proximal]